Pyrimidine metabolism - Enterococcus hirae
KEGG pathway ehr00240
Organism: Enterococcus hirae (Prokaryotes > Bacteria > Bacilli > Enterococcus)
The steps and any description are KEGG's general ones. This genome's genes are matched to them by orthology.
Class: Metabolism > Nucleotide metabolism

Pyrimidine deoxyribonucleotide biosynthesis, UDP => dTTP (module M00938, complete in this genome):
1) UDP => dUDP. dUDP + Thioredoxin disulfide + H2O <=> Thioredoxin + UDP (R02018, EC 1.17.4.1). Catalysed by ribonucleoside-diphosphate reductase alpha chain: EHR_02380, EHR_12480; ribonucleoside-diphosphate reductase beta chain: nrdF (EHR_02385).
2) dUDP <=> dUTP. ATP + dUDP <=> ADP + dUTP (R02331, EC 2.7.4.6). Catalysed by nucleoside-diphosphate kinase: EHR_01450.
3) dUTP => dUMP. dUTP + H2O <=> dUMP + Diphosphate (R02100, EC 3.6.1.23). Catalysed by dUTP diphosphatase: EHR_05460.
4) dUMP => dTMP. dUMP + 5,10-Methylenetetrahydrofolate <=> Dihydrofolate + dTMP (R02101, EC 2.1.1.45). Catalysed by thymidylate synthase: thyA (EHR_13450).
5) dTMP => dTDP. ATP + dTMP <=> ADP + dTDP (R02094, EC 2.7.4.9). Catalysed by dTMP kinase: EHR_07970.
6) dTDP <=> dTTP. ATP + dTDP <=> ADP + dTTP (R02093, EC 2.7.4.6). Catalysed by nucleoside-diphosphate kinase: EHR_01450.

Pyrimidine ribonucleotide biosynthesis, UMP => UDP/UTP,CDP/CTP (module M00052, complete in this genome):
1) UMP <=> UDP. ATP + UMP <=> ADP + UDP (R00158, EC 2.7.4.22). Catalysed by uridylate kinase: EHR_10255.
2) UDP <=> UTP. ATP + UDP <=> ADP + UTP (R00156, EC 2.7.4.6). Catalysed by nucleoside-diphosphate kinase: EHR_01450.
3) UTP => CTP. ATP + UTP + Ammonia <=> ADP + Orthophosphate + CTP (R00571, EC 6.3.4.2). Catalysed by CTP synthase: pyrG (EHR_07865). Alternatively: ATP + UTP + L-Glutamine + H2O <=> ADP + Orthophosphate + CTP + L-Glutamate (R00573, EC 6.3.4.2). Catalysed by CTP synthase: pyrG.
4) CTP <=> CDP. ATP + CDP <=> ADP + CTP (R00570, EC 2.7.4.6). Catalysed by nucleoside-diphosphate kinase: EHR_01450.

Deoxyribonucleotide biosynthesis, ADP/GDP/CDP/UDP => dATP/dGTP/dCTP/dUTP (module M00053, complete in this genome):
1) ADP => dADP. dADP + Thioredoxin disulfide + H2O <=> Thioredoxin + ADP (R02017, EC 1.17.4.1). Catalysed by ribonucleoside-diphosphate reductase alpha chain: EHR_02380, EHR_12480; ribonucleoside-diphosphate reductase beta chain: nrdF.
2) dADP => dATP. ATP + dADP <=> ADP + dATP (R01137, EC 2.7.4.6). Catalysed by nucleoside-diphosphate kinase: EHR_01450.
3) New starting compound: GDP => dGDP. dGDP + Thioredoxin disulfide + H2O <=> GDP + Thioredoxin (R02019, EC 1.17.4.1). Catalysed by ribonucleoside-diphosphate reductase alpha chain: EHR_02380, EHR_12480; ribonucleoside-diphosphate reductase beta chain: nrdF.
4) dGDP => dGTP. ATP + dGDP <=> ADP + dGTP (R01857, EC 2.7.4.6). Catalysed by nucleoside-diphosphate kinase: EHR_01450.
5) New starting compound: CDP => dCDP. dCDP + Thioredoxin disulfide + H2O <=> Thioredoxin + CDP (R02024, EC 1.17.4.1). Catalysed by ribonucleoside-diphosphate reductase alpha chain: EHR_02380, EHR_12480; ribonucleoside-diphosphate reductase beta chain: nrdF.
6) dCDP <=> dCTP. ATP + dCDP <=> ADP + dCTP (R02326, EC 2.7.4.6). Catalysed by nucleoside-diphosphate kinase: EHR_01450.
7) New starting compound: UDP => dUDP. Reaction R02018 (EHR_02380, EHR_12480, nrdF), as in step 1 of module M00938.
8) dUDP <=> dUTP. Reaction R02331 (EHR_01450), as in step 2 of module M00938.

De novo pyrimidine biosynthesis, glutamine (+ PRPP) => UMP (module M00051, partly present):
1) L-Glutamine => Carbamoyl phosphate. 2 ATP + L-Glutamine + HCO3- + H2O <=> 2 ADP + Orthophosphate + L-Glutamate + Carbamoyl phosphate (R00575, EC 6.3.5.5). Catalysed by carbamoyl-phosphate synthase large subunit: carB (EHR_12115); carbamoyl-phosphate synthase small subunit: EHR_12120.
2) Carbamoyl phosphate => N-Carbamoyl-L-aspartate. Carbamoyl phosphate + L-Aspartate <=> Orthophosphate + N-Carbamoyl-L-aspartate (R01397, EC 2.1.3.2). Catalysed by aspartate carbamoyltransferase catalytic subunit: pyrB (EHR_12130).
3) N-Carbamoyl-L-aspartate <=> (S)-Dihydroorotate. (S)-Dihydroorotate + H2O <=> N-Carbamoyl-L-aspartate (R01993, EC 3.5.2.3). Catalysed by dihydroorotase: EHR_01550, EHR_12125.
4) (S)-Dihydroorotate <=> Orotate. (S)-Dihydroorotate + Fumarate <=> Orotate + Succinate (R01867, EC 1.3.98.1). Catalysed by dihydroorotate dehydrogenase (fumarate): EHR_11760. Alternatively: (S)-Dihydroorotate + NAD+ <=> Orotate + H+ + NADH (R01869, EC 1.3.1.14). Catalysed by dihydroorotate dehydrogenase electron transfer subunit: EHR_12110; dihydroorotate dehydrogenase (NAD+) catalytic subunit: EHR_12105.
5) Orotate + 5-Phospho-alpha-D-ribose 1-diphosphate <=> Orotidine 5'-phosphate. Orotidine 5'-phosphate + Diphosphate <=> Orotate + 5-Phospho-alpha-D-ribose 1-diphosphate (R01870, EC 2.4.2.10). Catalysed by orotate phosphoribosyltransferase: pyrE (EHR_12095).
6) Orotidine 5'-phosphate => UMP. Orotidine 5'-phosphate <=> UMP + CO2 (R00965, EC 4.1.1.23). Catalysed by orotidine-5'-phosphate decarboxylase: EHR_12100.

Further reactions:
  Uracil => UMP. UMP + Diphosphate <=> Uracil + 5-Phospho-alpha-D-ribose 1-diphosphate (R00966, EC 2.4.2.9). Catalysed by uracil phosphoribosyltransferase: upp (EHR_01960); pyrimidine operon attenuation protein / uracil phosphoribosyltransferase: EHR_12140.
  Uridine => UMP. ATP + Uridine <=> ADP + UMP (R00964, EC 2.7.1.48). Catalysed by uridine kinase: EHR_03945.
  Uridine => UMP. UTP + Uridine <=> UDP + UMP (R00967). Catalysed by uridine kinase: EHR_03945.
  Uridine => UMP. GTP + Uridine <=> GDP + UMP (R00968, EC 2.7.1.48). Catalysed by uridine kinase: EHR_03945.
  Uridine => UMP. ITP + Uridine <=> IDP + UMP (R00970). Catalysed by uridine kinase: EHR_03945.
  Uridine <=> Uracil. Uridine + Orthophosphate <=> Uracil + alpha-D-Ribose 1-phosphate (R01876, EC 2.4.2.2). Catalysed by pyrimidine-nucleoside phosphorylase: EHR_04705.
  Uridine => UMP. dGTP + Uridine <=> dGDP + UMP (R01880). Catalysed by uridine kinase: EHR_03945.
  Uridine => UMP. dTTP + Uridine <=> dTDP + UMP (R02097). Catalysed by uridine kinase: EHR_03945.
  Uridine => UMP. dCTP + Uridine <=> dCDP + UMP (R02327). Catalysed by uridine kinase: EHR_03945.
  Uridine => UMP. dUTP + Uridine <=> dUDP + UMP (R02332). Catalysed by uridine kinase: EHR_03945.
  dUMP => dUDP. ATP + dUMP <=> ADP + dUDP (R02098, EC 2.7.4.9). Catalysed by dTMP kinase: EHR_07970.
  Deoxyuridine => dUMP. ATP + Deoxyuridine <=> ADP + dUMP (R02099, EC 2.7.1.21). Catalysed by thymidine kinase: EHR_01990.
  Deoxyuridine <=> Uracil. Deoxyuridine + Orthophosphate <=> Uracil + 2-Deoxy-D-ribose 1-phosphate (R02484, EC 2.4.2.2). Catalysed by pyrimidine-nucleoside phosphorylase: EHR_04705.
  Thymidine => dTMP. ATP + Thymidine <=> ADP + dTMP (R01567, EC 2.7.1.21). Catalysed by thymidine kinase: EHR_01990.
  Thymidine <=> Thymine + 2-Deoxy-D-ribose 1-phosphate. Thymidine + Orthophosphate <=> Thymine + 2-Deoxy-D-ribose 1-phosphate (R01570, EC 2.4.2.2). Catalysed by pyrimidine-nucleoside phosphorylase: EHR_04705.
  dTTP => dTMP. dTTP + H2O <=> dTMP + Diphosphate (R11323, EC 3.6.1.-). Catalysed by nucleoside triphosphate pyrophosphatase: EHR_04120.
  UTP => UMP. UTP + H2O <=> UMP + Diphosphate (R00662, EC 3.6.1.-). Catalysed by nucleoside triphosphate pyrophosphatase: EHR_04120.
  CTP => CMP. CTP + H2O <=> CMP + Diphosphate (R00515, EC 3.6.1.-). Catalysed by nucleoside triphosphate pyrophosphatase: EHR_04120.
  Cytosine <=> Cytidine. Cytidine + Orthophosphate <=> Cytosine + alpha-D-Ribose 1-phosphate (R02296, EC 2.4.2.2). Catalysed by pyrimidine-nucleoside phosphorylase: EHR_04705.
  Cytidine => CMP. ATP + Cytidine <=> ADP + CMP (R00513, EC 2.7.1.48). Catalysed by uridine kinase: EHR_03945.
  Cytidine => CMP. UTP + Cytidine <=> UDP + CMP (R00516). Catalysed by uridine kinase: EHR_03945.
  CMP <=> CDP. ATP + CMP <=> ADP + CDP (R00512, EC 2.7.4.25). Catalysed by CMP/dCMP kinase: EHR_13565.
  dCMP => dUMP. dCMP + H2O <=> dUMP + Ammonia (R01663, EC 3.5.4.12). Catalysed by dCMP deaminase: EHR_12745.
  dCMP <=> dCDP. ATP + dCMP <=> ADP + dCDP (R01665, EC 2.7.4.25). Catalysed by CMP/dCMP kinase: EHR_13565.
  2'-Deoxy-5-hydroxymethylcytidine-5'-diphosphate => 2'-Deoxy-5-hydroxymethylcytidine-5'-triphosphate. 2'-Deoxy-5-hydroxymethylcytidine-5'-diphosphate + ATP <=> 2'-Deoxy-5-hydroxymethylcytidine-5'-triphosphate + ADP (R00139, EC 2.7.4.6). Catalysed by nucleoside-diphosphate kinase: EHR_01450.
  Deoxycytidine => Deoxyuridine. Deoxycytidine + H2O <=> Deoxyuridine + Ammonia (R02485, EC 3.5.4.5). Catalysed by cytidine deaminase: EHR_04695.
  Cytidine => CMP. GTP + Cytidine <=> GDP + CMP (R00517, EC 2.7.1.48). Catalysed by uridine kinase: EHR_03945.
  Cytidine => CMP. dATP + Cytidine <=> dADP + CMP (R01548). Catalysed by uridine kinase: EHR_03945.
  Cytidine => Uridine. Cytidine + H2O <=> Uridine + Ammonia (R01878, EC 3.5.4.5). Catalysed by cytidine deaminase: EHR_04695.
  Cytidine => CMP. dGTP + Cytidine <=> dGDP + CMP (R02091). Catalysed by uridine kinase: EHR_03945.
  Cytidine => CMP. dCTP + Cytidine <=> dCDP + CMP (R02371). Catalysed by uridine kinase: EHR_03945.
  Cytidine => CMP. dUTP + Cytidine <=> dUDP + CMP (R02372). Catalysed by uridine kinase: EHR_03945.
  2',3'-Cyclic UMP => 3'-UMP. 2',3'-Cyclic UMP + H2O <=> 3'-UMP (R03538, EC 3.1.4.16). Catalysed by 2',3'-cyclic-nucleotide 2'-phosphodiesterase / 3'-nucleotidase: EHR_01475; 2',3'-cyclic-nucleotide 2'-phosphodiesterase: EHR_04140.
  3'-UMP => Uridine. 3'-UMP + H2O <=> Uridine + Orthophosphate (R01877, EC 3.1.3.6). Catalysed by 2',3'-cyclic-nucleotide 2'-phosphodiesterase / 3'-nucleotidase: EHR_01475.
  2',3'-Cyclic CMP => 3'-CMP. 2',3'-Cyclic CMP + H2O <=> 3'-CMP (R03929, EC 3.1.4.16). Catalysed by 2',3'-cyclic-nucleotide 2'-phosphodiesterase / 3'-nucleotidase: EHR_01475; 2',3'-cyclic-nucleotide 2'-phosphodiesterase: EHR_04140.
  3'-CMP => Cytidine. 3'-CMP + H2O <=> Cytidine + Orthophosphate (R02370, EC 3.1.3.6). Catalysed by 2',3'-cyclic-nucleotide 2'-phosphodiesterase / 3'-nucleotidase: EHR_01475.

Modules complete in this genome:
  Pyrimidine ribonucleotide biosynthesis, UMP => UDP/UTP,CDP/CTP (M00052)
  Deoxyribonucleotide biosynthesis, ADP/GDP/CDP/UDP => dATP/dGTP/dCTP/dUTP (M00053)
  Pyrimidine deoxyribonucleotide biosynthesis, UDP => dTTP (M00938)
